A KEGG organism pathway
Organism: Pseudomonas iranensis (Prokaryotes > Bacteria > other Gammaproteobacteria > Pseudomonas)
Projected from a reference pathway through KEGG orthologs, so not all of it need apply to this organism.
Only part of this genome's gene assignments is listed here.

## Reaction sequence 1 (genes listed for only part of it)
1. Acetyl-CoA + Oxaloacetate <=> Citrate. Citrate + CoA <=> Acetyl-CoA + H2O + Oxaloacetate (R00351, EC 2.3.3.1, 2.3.3.5). Catalysed by citrate synthase: gltA (HU724_008730); 2-methylcitrate synthase: prpC (HU724_009575).
2. Citrate <=> cis-Aconitate. Citrate <=> cis-Aconitate + H2O (R01325, EC 4.2.1.3). Catalysed by aconitate hydratase 2 / 2-methylisocitrate dehydratase: acnB (HU724_017110); aconitate hydratase A / 2-methylisocitrate dehydratase: acnA (HU724_019570).
3. cis-Aconitate <=> Isocitrate. Isocitrate <=> cis-Aconitate + H2O (R01900, EC 4.2.1.3). Catalysed by aconitate hydratase 2 / 2-methylisocitrate dehydratase: acnB; aconitate hydratase A / 2-methylisocitrate dehydratase: acnA.
4. Isocitrate => Glyoxylate. Isocitrate <=> Succinate + Glyoxylate (R00479, EC 4.1.3.1). Catalysed by isocitrate/methylisocitrate lyase: aceA (HU724_018045).
5. Acetyl-CoA + Glyoxylate <=> (S)-Malate. (S)-Malate + CoA <=> Acetyl-CoA + H2O + Glyoxylate (R00472, EC 2.3.3.9). Catalysed by malate synthase: HU724_025895.
6. (S)-Malate <=> Oxaloacetate. Reaction R00342.

## Further reactions
* Acetyl-CoA => Acetoacetyl-CoA. 2 Acetyl-CoA <=> CoA + Acetoacetyl-CoA (R00238, EC 2.3.1.9). Catalysed by acetyl-CoA C-acetyltransferase: HU724_004205, HU724_009415, HU724_011305, HU724_014855.
* (R)-3-Hydroxybutanoyl-CoA => Crotonoyl-CoA. (R)-3-Hydroxybutanoyl-CoA <=> Crotonoyl-CoA + H2O (R03027, EC 4.2.1.55). Catalysed by 3-hydroxybutyryl-CoA dehydratase: HU724_021730.
* 2-Phosphoglycolate => Glycolate. 2-Phosphoglycolate + H2O <=> Glycolate + Orthophosphate (R01334, EC 3.1.3.18). Catalysed by phosphoglycolate phosphatase: HU724_001455, HU724_020825, HU724_025580.
* Glycolate + Oxygen <=> Glyoxylate + Hydrogen peroxide (R00475, EC 1.1.3.15). Catalysed by glycolate dehydrogenase FAD-linked subunit: glcD (HU724_011215); glycolate dehydrogenase FAD-binding subunit: glcE (HU724_011210); glycolate dehydrogenase iron-sulfur subunit: glcF (HU724_011205).
* Hydrogen peroxide => Oxygen. 2 Hydrogen peroxide <=> Oxygen + 2 H2O (R00009, EC 1.11.1.6). Catalysed by catalase: katE (HU724_001320), HU724_018325, katB (HU724_024415), HU724_025210.
* Glycine => L-Serine. 5,10-Methylenetetrahydrofolate + Glycine + H2O <=> Tetrahydrofolate + L-Serine (R00945, EC 2.1.2.1). Catalysed by glycine hydroxymethyltransferase: HU724_024360, HU724_026015.
* Hydroxypyruvate => D-Glycerate. D-Glycerate + NAD+ <=> Hydroxypyruvate + NADH + H+ (R01388, EC 1.1.1.29, 1.1.1.81). Catalysed by glycerate dehydrogenase: HU724_023480; glyoxylate/hydroxypyruvate/2-ketogluconate reductase: HU724_005560.
* Hydroxypyruvate => D-Glycerate. D-Glycerate + NADP+ <=> Hydroxypyruvate + NADPH + H+ (R01392, EC 1.1.1.79, 1.1.1.81). Catalysed by glyoxylate/hydroxypyruvate/2-ketogluconate reductase: HU724_005560.
* Glycine => Ammonia. Glycine + Tetrahydrofolate + NAD+ <=> 5,10-Methylenetetrahydrofolate + Ammonia + CO2 + NADH + H+ (R01221, EC 1.4.1.27). Catalysed by glycine cleavage system P protein (glycine dehydrogenase): gcvP (HU724_021910), gcvP (HU724_027050); dihydrolipoyl dehydrogenase: lpdA (HU724_000805), lpdA (HU724_008765), lpdA (HU724_017570); glycine cleavage system T protein (aminomethyltransferase): gcvT (HU724_021920), gcvT (HU724_027060); glycine cleavage system H protein: gcvH (HU724_021905), gcvH (HU724_027055).
* Glyoxylate => 2-Hydroxy-3-oxopropanoate. 2 Glyoxylate <=> 2-Hydroxy-3-oxopropanoate + CO2 (R00013, EC 4.1.1.47). Catalysed by tartronate-semialdehyde synthase: gcl (HU724_008670).
* Formate <=> CO2. Formate + NAD+ <=> H+ + CO2 + NADH (R00519, EC 1.17.1.9). Catalysed by formate dehydrogenase major subunit: fdnG (HU724_015420); formate dehydrogenase iron-sulfur subunit: fdxH (HU724_015415); formate dehydrogenase subunit gamma: HU724_015410.
* Glycolate <=> Glyoxylate. Glycolate + NADP+ <=> Glyoxylate + NADPH + H+ (R00465, EC 1.1.1.79). Catalysed by glyoxylate/hydroxypyruvate/2-ketogluconate reductase: HU724_005560.
* Glycolate => Glyoxylate. Glycolate + Acceptor <=> Glyoxylate + Reduced acceptor (R00476, EC 1.1.99.14). Catalysed by glycolate dehydrogenase FAD-linked subunit: glcD; glycolate dehydrogenase FAD-binding subunit: glcE; glycolate dehydrogenase iron-sulfur subunit: glcF.
* Glycolate <=> Glyoxylate. Glycolate + NAD+ <=> Glyoxylate + NADH + H+ (R00717, EC 1.1.1.29). Catalysed by glycerate dehydrogenase: HU724_023480.
* L-Glutamate => L-Glutamine. ATP + L-Glutamate + Ammonia <=> ADP + Orthophosphate + L-Glutamine (R00253, EC 6.3.1.2). Catalysed by glutamine synthetase: glnA (HU724_002615), HU724_011280, HU724_014920, HU724_017400, HU724_017450, HU724_021310, HU724_026950, HU724_026960.
* Hydroxypyruvate <=> 2-Hydroxy-3-oxopropanoate (R01394, EC 5.3.1.22). Catalysed by hydroxypyruvate isomerase: hyi (HU724_008665).
* D-Glycerate <=> 2-Hydroxy-3-oxopropanoate. D-Glycerate + NAD+ <=> 2-Hydroxy-3-oxopropanoate + NADH + H+ (R01745, EC 1.1.1.60). Catalysed by 2-hydroxy-3-oxopropionate reductase: HU724_008660.
* D-Glycerate <=> 2-Hydroxy-3-oxopropanoate. D-Glycerate + NADP+ <=> 2-Hydroxy-3-oxopropanoate + NADPH + H+ (R01747, EC 1.1.1.60). Catalysed by 2-hydroxy-3-oxopropionate reductase: HU724_008660.
* D-Glycerate => 2-Phospho-D-glycerate. D-Glycerate + ATP <=> 2-Phospho-D-glycerate + ADP (R08572, EC 2.7.1.165). Catalysed by glycerate 2-kinase: HU724_015865; glycerate 2-kinase: HU724_008655.
* Acetate => Acetyl-CoA. ATP + Acetate + CoA <=> AMP + Diphosphate + Acetyl-CoA (R00235, EC 6.2.1.1). Catalysed by acetyl-CoA synthetase: HU724_014845, acs (HU724_021480), acs (HU724_024035).
* 4-Hydroxy-2-oxoglutarate <=> Pyruvate + Glyoxylate (R00470, EC 4.1.3.42). Catalysed by 2-dehydro-3-deoxyphosphogluconate aldolase / (4S)-4-hydroxy-2-oxoglutarate aldolase: HU724_021755.
* N-Formylderivatives => Formate. N-Formyl-L-glutamate + H2O <=> Formate + L-Glutamate (R00525, EC 3.5.1.68). Catalysed by N-formylglutamate deformylase: hutG (HU724_002730).
* N-Formylderivatives => Formate. 10-Formyltetrahydrofolate + H2O <=> Formate + Tetrahydrofolate (R00944, EC 3.5.1.10). Catalysed by formyltetrahydrofolate deformylase: purU (HU724_022135), purU (HU724_025990).

This pathway is Glyoxylate and dicarboxylate metabolism - Pseudomonas iranensis.
KEGG pathway pie00630
Class: Metabolism > Carbohydrate metabolism

## Modules complete in this genome
* Glycine cleavage system (M00621)
